# Mrpl43
Organism: Mus musculus (translated from human by orthology)
Evidence: text mining, prediction, high-throughput screens or automatic expansion of pathway diagrams; not curated as such by hand
Identifier: Q5RL20

Text-mined or predicted regulation:
1. Transcription factors without a cited paper, each regulates transcription of Mrpl43: Ctcf, E2f4, Hnf4a [PAZAR, DoRothEA confidence D]; Esr2, Nr2c2 [ReMap, DoRothEA confidence D]; Gabpa, Myc [ENCODE-proximal]